Regulon: Gorai.008G108500 targets (part 1 of 2)
Species: Gossypium raimondii
Database: PlantRegMap
Method: promoter scan with the factor's binding motif, no further support

Genes with the motif in their promoter (1858):
Gorai.008G237400, Gorai.003G060700, Gorai.008G070900, Gorai.010G255900, Gorai.013G137900, Gorai.003G029400, Gorai.013G032900, Gorai.006G120500, Gorai.011G080200, Gorai.013G162600, Gorai.009G404100, Gorai.007G358800, Gorai.008G038200, Gorai.008G195900, Gorai.004G225500, Gorai.008G057900, Gorai.012G114900, Gorai.004G255300, Gorai.004G250000, Gorai.008G038600, Gorai.013G117300, Gorai.005G034900, Gorai.010G181400, Gorai.012G035800, Gorai.002G026700,
Gorai.008G171600, Gorai.004G263700, Gorai.009G220600, Gorai.002G057800, Gorai.012G176700, Gorai.010G071600, Gorai.003G127600, Gorai.009G400900, Gorai.008G183400, Gorai.008G056100, Gorai.001G215000, Gorai.005G206600, Gorai.001G273100, Gorai.007G376200, Gorai.006G041900, Gorai.001G133500, Gorai.004G120100, Gorai.007G277400, Gorai.008G139900, Gorai.010G168200, Gorai.011G246700, Gorai.008G217300, Gorai.008G165700, Gorai.001G242300, Gorai.010G146200,
Gorai.007G030900, Gorai.011G060500, Gorai.011G019200, Gorai.007G001900, Gorai.008G134000, Gorai.001G276600, Gorai.009G369100, Gorai.005G185500, Gorai.013G189000, Gorai.004G189000, Gorai.007G296000, Gorai.008G242800, Gorai.008G216500, Gorai.009G413900, Gorai.004G159700, Gorai.003G072400, Gorai.011G244300, Gorai.002G230400, Gorai.001G175500, Gorai.007G009300, Gorai.009G046500, Gorai.011G240000, Gorai.007G083600, Gorai.001G136800, Gorai.006G111900,
Gorai.012G170100, Gorai.002G247900, Gorai.012G124800, Gorai.004G263800, Gorai.007G355000, Gorai.007G223100, Gorai.001G049400, Gorai.001G176100, Gorai.009G277900, Gorai.007G361600, Gorai.013G138000, Gorai.009G314000, Gorai.013G088200, Gorai.002G120400, Gorai.005G215700, Gorai.010G065400, Gorai.010G027500, Gorai.013G136200, Gorai.007G163400, Gorai.006G043100, Gorai.005G182700, Gorai.008G162300, Gorai.013G083500, Gorai.011G173800, Gorai.002G023600,
Gorai.007G052100, Gorai.003G184500, Gorai.013G024700, Gorai.009G180600, Gorai.002G097300, Gorai.012G138500, Gorai.001G076000, Gorai.004G247700, Gorai.010G014800, Gorai.007G354800, Gorai.011G100500, Gorai.001G198400, Gorai.011G086300, Gorai.005G022800, Gorai.009G157800, Gorai.006G213300, Gorai.008G106600, Gorai.001G061400, Gorai.010G231600, Gorai.004G255600, Gorai.011G075200, Gorai.005G267900, Gorai.008G187600, Gorai.011G038000, Gorai.012G174700,
Gorai.007G349900, Gorai.013G259000, Gorai.007G088400, Gorai.005G095900, Gorai.005G225700, Gorai.008G284200, Gorai.009G311300, Gorai.008G225500, Gorai.011G229400, Gorai.006G223700, Gorai.003G077200, Gorai.003G150000, Gorai.011G124700, Gorai.009G103600, Gorai.005G132700, Gorai.005G249100, Gorai.012G143900, Gorai.006G218900, Gorai.006G086400, Gorai.004G065300, Gorai.008G107000, Gorai.008G097200, Gorai.009G246500, Gorai.005G088300, Gorai.001G270400,
Gorai.008G071700, Gorai.011G277300, Gorai.009G143500, Gorai.011G115000, Gorai.006G222800, Gorai.009G382300, Gorai.009G196000, Gorai.008G009900, Gorai.006G191600, Gorai.012G016800, Gorai.007G084400, Gorai.002G221200, Gorai.009G193100, Gorai.012G037600, Gorai.006G265800, Gorai.002G097700, Gorai.005G236400, Gorai.006G114800, Gorai.013G051100, Gorai.005G086300, Gorai.005G223300, Gorai.005G207500, Gorai.004G253600, Gorai.007G045400, Gorai.005G104100,
Gorai.003G160800, Gorai.004G189900, Gorai.007G271100, Gorai.008G252800, Gorai.004G071400, Gorai.009G212100, Gorai.001G025600, Gorai.001G166500, Gorai.005G003400, Gorai.007G166100, Gorai.001G067600, Gorai.009G351500, Gorai.012G143100, Gorai.006G001700, Gorai.001G152400, Gorai.006G199700, Gorai.001G069700, Gorai.004G008400, Gorai.008G247800, Gorai.008G205300, Gorai.008G244900, Gorai.007G034800, Gorai.007G211800, Gorai.009G020400, Gorai.013G220500,
Gorai.001G184900, Gorai.009G131500, Gorai.003G145100, Gorai.010G139800, Gorai.011G063000, Gorai.001G016300, Gorai.005G061900, Gorai.005G213200, Gorai.N025800, Gorai.011G037000, Gorai.001G276700, Gorai.010G220400, Gorai.001G015000, Gorai.004G165800, Gorai.009G284000, Gorai.007G023200, Gorai.002G144500, Gorai.010G017300, Gorai.001G006600, Gorai.010G201100, Gorai.011G257500, Gorai.007G211300, Gorai.013G000800, Gorai.010G150000, Gorai.003G103500,
Gorai.008G258700, Gorai.008G153400, Gorai.009G308500, Gorai.012G158500, Gorai.011G229100, Gorai.009G047700, Gorai.006G036700, Gorai.N006700, Gorai.007G374200, Gorai.011G217300, Gorai.013G211800, Gorai.005G199600, Gorai.001G030700, Gorai.007G120300, Gorai.012G045900, Gorai.010G086500, Gorai.005G202000, Gorai.007G039600, Gorai.001G236900, Gorai.010G190100, Gorai.004G087700, Gorai.008G236100, Gorai.010G253900, Gorai.013G118900, Gorai.010G213600,
Gorai.004G053100, Gorai.004G025800, Gorai.001G231000, Gorai.002G175600, Gorai.012G018500, Gorai.009G055900, Gorai.006G181400, Gorai.007G344100, Gorai.005G199900, Gorai.007G089400, Gorai.013G186700, Gorai.008G286300, Gorai.007G053100, Gorai.005G183200, Gorai.008G122400, Gorai.009G290900, Gorai.007G103800, Gorai.008G296400, Gorai.007G207600, Gorai.002G212100, Gorai.001G060800, Gorai.002G055000, Gorai.006G191900, Gorai.004G038600, Gorai.012G113500,
Gorai.010G021800, Gorai.003G119300, Gorai.002G258800, Gorai.011G068400, Gorai.013G060700, Gorai.007G242400, Gorai.007G164400, Gorai.011G096000, Gorai.001G182500, Gorai.005G113300, Gorai.010G072900, Gorai.013G156100, Gorai.005G030900, Gorai.007G066400, Gorai.009G404900, Gorai.007G102300, Gorai.008G226400, Gorai.009G132100, Gorai.004G121700, Gorai.011G201200, Gorai.013G127900, Gorai.011G261000, Gorai.010G236600, Gorai.003G104300, Gorai.007G145800,
Gorai.004G041900, Gorai.004G087600, Gorai.008G137700, Gorai.012G020200, Gorai.003G022900, Gorai.007G280800, Gorai.008G030500, Gorai.004G062600, Gorai.005G218100, Gorai.005G057400, Gorai.009G406900, Gorai.011G230200, Gorai.001G010100, Gorai.006G265100, Gorai.004G232000, Gorai.008G080500, Gorai.008G279500, Gorai.004G085000, Gorai.N027600, Gorai.001G066300, Gorai.005G046400, Gorai.001G117600, Gorai.010G017500, Gorai.009G397000, Gorai.013G184500,
Gorai.006G000700, Gorai.013G264200, Gorai.007G141700, Gorai.002G110800, Gorai.013G130100, Gorai.004G203300, Gorai.002G080600, Gorai.010G094800, Gorai.011G276200, Gorai.001G087200, Gorai.007G324100, Gorai.010G001400, Gorai.011G162700, Gorai.007G155100, Gorai.007G281900, Gorai.002G203800, Gorai.002G174700, Gorai.010G228100, Gorai.012G059300, Gorai.011G051000, Gorai.005G209400, Gorai.009G310700, Gorai.013G032600, Gorai.002G152700, Gorai.004G161600,
Gorai.002G152200, Gorai.004G123600, Gorai.007G150100, Gorai.009G266600, Gorai.011G069200, Gorai.006G098400, Gorai.001G148200, Gorai.006G038700, Gorai.002G200700, Gorai.011G261300, Gorai.012G167000, Gorai.010G161500, Gorai.005G264800, Gorai.011G244500, Gorai.003G020400, Gorai.004G182900, Gorai.007G367900, Gorai.013G190800, Gorai.002G124300, Gorai.008G298600, Gorai.003G134700, Gorai.007G223400, Gorai.001G167700, Gorai.012G152700, Gorai.004G289700,
Gorai.001G131600, Gorai.008G237200, Gorai.005G215300, Gorai.007G057600, Gorai.009G227200, Gorai.001G057200, Gorai.008G274100, Gorai.009G255400, Gorai.012G060800, Gorai.007G190500, Gorai.002G182900, Gorai.009G275200, Gorai.008G193400, Gorai.002G226700, Gorai.008G119200, Gorai.002G239600, Gorai.003G024600, Gorai.005G227500, Gorai.005G010400, Gorai.009G383300, Gorai.007G225800, Gorai.007G042700, Gorai.011G152900, Gorai.010G214400, Gorai.011G044300,
Gorai.004G167700, Gorai.002G008500, Gorai.008G191400, Gorai.007G374300, Gorai.013G220600, Gorai.003G134900, Gorai.008G170300, Gorai.001G267200, Gorai.001G009800, Gorai.008G089700, Gorai.009G225400, Gorai.006G085100, Gorai.004G063100, Gorai.009G348500, Gorai.008G068200, Gorai.004G025900, Gorai.001G243700, Gorai.002G182500, Gorai.007G312800, Gorai.007G209000, Gorai.009G220300, Gorai.005G059300, Gorai.001G146800, Gorai.002G132600, Gorai.004G067900,
Gorai.006G176100, Gorai.009G158100, Gorai.002G089900, Gorai.012G112900, Gorai.008G086600, Gorai.003G118600, Gorai.006G180600, Gorai.009G205400, Gorai.011G001000, Gorai.001G276800, Gorai.007G129600, Gorai.004G083100, Gorai.009G068300, Gorai.007G073700, Gorai.007G045900, Gorai.008G171400, Gorai.006G169200, Gorai.007G081200, Gorai.009G315400, Gorai.005G191400, Gorai.011G283300, Gorai.006G000800, Gorai.010G044700, Gorai.006G115900, Gorai.005G224600,
Gorai.011G088900, Gorai.001G037000, Gorai.009G032100, Gorai.009G034700, Gorai.005G061500, Gorai.006G063700, Gorai.003G035300, Gorai.005G117100, Gorai.004G063300, Gorai.004G131100, Gorai.011G227300, Gorai.011G065900, Gorai.011G049500, Gorai.008G161300, Gorai.005G156400, Gorai.002G144100, Gorai.004G167400, Gorai.006G178900, Gorai.005G005100, Gorai.004G022600, Gorai.011G100400, Gorai.002G238700, Gorai.012G057200, Gorai.008G283200, Gorai.006G209900,
Gorai.011G026200, Gorai.010G219500, Gorai.001G185500, Gorai.003G015600, Gorai.N012400, Gorai.007G143500, Gorai.013G272000, Gorai.005G052400, Gorai.009G357800, Gorai.010G202100, Gorai.001G186900, Gorai.004G265300, Gorai.001G269500, Gorai.011G274700, Gorai.008G284400, Gorai.009G214300, Gorai.009G351300, Gorai.005G042200, Gorai.002G268000, Gorai.001G040000, Gorai.011G148000, Gorai.008G154100, Gorai.004G252100, Gorai.009G202600, Gorai.012G123300,
Gorai.005G068500, Gorai.006G155600, Gorai.004G226600, Gorai.010G100100, Gorai.008G104200, Gorai.009G384500, Gorai.008G210800, Gorai.011G016000, Gorai.002G209800, Gorai.005G183300, Gorai.005G070600, Gorai.002G115200, Gorai.005G264200, Gorai.013G000700, Gorai.003G156000, Gorai.013G080900, Gorai.012G055800, Gorai.011G281400, Gorai.011G135500, Gorai.006G155400, Gorai.004G217600, Gorai.004G158000, Gorai.004G094500, Gorai.011G222000, Gorai.009G247300,
Gorai.004G190500, Gorai.011G249300, Gorai.006G240700, Gorai.013G193000, Gorai.005G261900, Gorai.002G163300, Gorai.004G011900, Gorai.004G159400, Gorai.007G120800, Gorai.012G150100, Gorai.011G046400, Gorai.011G065500, Gorai.007G090500, Gorai.008G092200, Gorai.008G024400, Gorai.001G150900, Gorai.010G000200, Gorai.010G131500, Gorai.004G106800, Gorai.012G025900, Gorai.008G108800, Gorai.002G259800, Gorai.007G018600, Gorai.013G183400, Gorai.007G236500,
Gorai.013G267200, Gorai.001G208800, Gorai.007G141400, Gorai.008G033800, Gorai.011G070100, Gorai.013G170700, Gorai.002G022600, Gorai.008G003400, Gorai.006G094900, Gorai.010G071200, Gorai.008G132900, Gorai.004G110000, Gorai.004G079400, Gorai.004G190700, Gorai.007G366300, Gorai.009G194600, Gorai.005G111600, Gorai.009G222500, Gorai.002G199500, Gorai.001G160600, Gorai.004G145700, Gorai.002G203100, Gorai.002G241200, Gorai.003G102800, Gorai.001G205100,
Gorai.008G206600, Gorai.013G164700, Gorai.010G176500, Gorai.004G005400, Gorai.011G111800, Gorai.007G265700, Gorai.009G080300, Gorai.004G220100, Gorai.003G122100, Gorai.005G172200, Gorai.005G263900, Gorai.001G130700, Gorai.011G021200, Gorai.008G070400, Gorai.009G454600, Gorai.013G182100, Gorai.010G006800, Gorai.007G216400, Gorai.013G070300, Gorai.010G154600, Gorai.004G077600, Gorai.001G241600, Gorai.007G052400, Gorai.008G254600, Gorai.001G252700,
Gorai.009G239500, Gorai.005G233900, Gorai.004G047700, Gorai.010G019400, Gorai.009G344700, Gorai.004G206900, Gorai.007G086200, Gorai.012G124500, Gorai.011G095700, Gorai.010G256600, Gorai.009G030800, Gorai.011G190400, Gorai.009G056700, Gorai.003G154800, Gorai.011G064600, Gorai.006G076700, Gorai.004G027200, Gorai.002G215100, Gorai.013G135500, Gorai.013G202300, Gorai.008G107400, Gorai.013G022700, Gorai.012G107800, Gorai.005G211000, Gorai.009G246100,
Gorai.002G241800, Gorai.N009200, Gorai.009G366700, Gorai.013G183600, Gorai.009G345300, Gorai.012G174000, Gorai.002G236200, Gorai.008G084600, Gorai.005G012700, Gorai.007G117200, Gorai.009G293700, Gorai.012G087700, Gorai.007G287700, Gorai.002G262900, Gorai.009G369400, Gorai.005G232500, Gorai.004G272900, Gorai.001G143000, Gorai.010G080100, Gorai.013G085600, Gorai.001G180900, Gorai.010G223800, Gorai.003G164700, Gorai.006G098500, Gorai.011G106800,
Gorai.009G033400, Gorai.004G057300, Gorai.013G080800, Gorai.008G156900, Gorai.013G194500, Gorai.001G002600, Gorai.003G122500, Gorai.004G009500, Gorai.001G114300, Gorai.008G022900, Gorai.N004100, Gorai.011G256700, Gorai.002G239300, Gorai.012G085100, Gorai.013G029300, Gorai.008G199800, Gorai.004G203800, Gorai.004G004600, Gorai.004G054200, Gorai.007G309600, Gorai.007G358400, Gorai.009G270800, Gorai.011G275100, Gorai.009G313800, Gorai.009G125800,
Gorai.011G222600, Gorai.011G270700, Gorai.008G248900, Gorai.009G235100, Gorai.007G174100, Gorai.001G049200, Gorai.004G238900, Gorai.007G187800, Gorai.011G295100, Gorai.004G196200, Gorai.006G052400, Gorai.009G203800, Gorai.006G020300, Gorai.004G120400, Gorai.010G047700, Gorai.002G223800, Gorai.012G169700, Gorai.001G038900, Gorai.005G013600, Gorai.002G023900, Gorai.007G201100, Gorai.013G174500, Gorai.007G192400, Gorai.007G354000, Gorai.008G202800,
Gorai.003G027900, Gorai.001G166400, Gorai.012G030700, Gorai.001G248800, Gorai.008G028200, Gorai.009G179400, Gorai.009G032400, Gorai.004G279900, Gorai.013G223000, Gorai.005G025500, Gorai.005G015000, Gorai.007G107400, Gorai.001G182400, Gorai.004G281700, Gorai.007G044600, Gorai.008G014700, Gorai.011G071700, Gorai.008G030000, Gorai.012G095600, Gorai.008G191500, Gorai.010G047600, Gorai.007G132800, Gorai.005G111800, Gorai.006G268900, Gorai.008G195600,
Gorai.001G077700, Gorai.007G060600, Gorai.006G090900, Gorai.011G245200, Gorai.010G250700, Gorai.005G124100, Gorai.010G218600, Gorai.008G129500, Gorai.009G128000, Gorai.009G148200, Gorai.013G013300, Gorai.005G185200, Gorai.003G037900, Gorai.013G019800, Gorai.006G077500, Gorai.009G117100, Gorai.013G185800, Gorai.011G109900, Gorai.002G125600, Gorai.008G017600, Gorai.007G203300, Gorai.011G033400, Gorai.001G171100, Gorai.009G361600, Gorai.013G255400,
Gorai.N002000, Gorai.002G149100, Gorai.001G138500, Gorai.001G191800, Gorai.011G290700, Gorai.001G257500, Gorai.002G141900, Gorai.005G131400, Gorai.002G141200, Gorai.001G166300, Gorai.008G016000, Gorai.007G267400, Gorai.011G291200, Gorai.001G161900, Gorai.007G313900, Gorai.006G121800, Gorai.011G035600, Gorai.010G150100, Gorai.003G131400, Gorai.002G145600, Gorai.008G111100, Gorai.010G048300, Gorai.002G082300, Gorai.005G149600, Gorai.002G059900,
Gorai.009G340500, Gorai.007G272500, Gorai.009G306500, Gorai.008G146800, Gorai.011G216000, Gorai.003G042700, Gorai.007G015000, Gorai.012G080200, Gorai.013G135600, Gorai.009G382900, Gorai.008G141800, Gorai.007G127400, Gorai.006G049100, Gorai.002G152100, Gorai.007G359200, Gorai.001G036300, Gorai.003G015000, Gorai.002G134600, Gorai.003G136200, Gorai.005G150900, Gorai.005G252600, Gorai.013G183300, Gorai.009G276400, Gorai.010G188000, Gorai.013G223100,
Gorai.004G195100, Gorai.002G157900, Gorai.010G206000, Gorai.001G079200, Gorai.007G026200, Gorai.011G224700, Gorai.008G200400, Gorai.004G246900, Gorai.001G119300, Gorai.004G219200, Gorai.005G024700, Gorai.005G122800, Gorai.013G128400, Gorai.002G027100, Gorai.001G186600, Gorai.006G183500, Gorai.004G015700, Gorai.013G050600, Gorai.009G422300, Gorai.006G010700, Gorai.009G175700, Gorai.002G123100, Gorai.010G067900, Gorai.009G150600, Gorai.012G071200,
Gorai.007G369100, Gorai.010G162300, Gorai.009G247100, Gorai.004G120200, Gorai.008G100000, Gorai.004G264200, Gorai.009G220200, Gorai.005G024100, Gorai.005G172400, Gorai.004G189600, Gorai.009G112600, Gorai.001G266300, Gorai.004G023000, Gorai.006G094800, Gorai.007G177400, Gorai.008G283700, Gorai.004G083300, Gorai.004G094100, Gorai.004G285600, Gorai.002G223700, Gorai.010G223300, Gorai.013G093700, Gorai.006G169800, Gorai.005G161900, Gorai.005G221800,
Gorai.002G254000, Gorai.012G119400, Gorai.007G240600, Gorai.005G196100, Gorai.002G240000, Gorai.012G121500, Gorai.001G049900, Gorai.004G109300, Gorai.007G035000, Gorai.011G062800, Gorai.005G047600, Gorai.003G160400, Gorai.002G008800, Gorai.010G090600, Gorai.001G067000, Gorai.012G161000, Gorai.011G185500, Gorai.003G008800, Gorai.013G028700, Gorai.011G027800, Gorai.009G115900, Gorai.013G145500, Gorai.013G194600, Gorai.001G162500, Gorai.004G291500,
Gorai.006G044000, Gorai.003G062700, Gorai.008G162900, Gorai.013G138600, Gorai.013G078800, Gorai.013G209100, Gorai.008G030900, Gorai.011G091700, Gorai.003G046500, Gorai.010G105700, Gorai.008G174700, Gorai.007G223700, Gorai.003G076500, Gorai.008G201600, Gorai.006G010900, Gorai.006G241900, Gorai.005G108000, Gorai.003G048500, Gorai.012G122400, Gorai.009G374500, Gorai.013G020100, Gorai.009G172300, Gorai.007G355200, Gorai.013G096100, Gorai.007G356100,
Gorai.013G265200, Gorai.012G126000, Gorai.013G117400, Gorai.004G230400, Gorai.006G216500, Gorai.011G116600, Gorai.003G075600, Gorai.005G218900, Gorai.007G197600, Gorai.004G233500, Gorai.008G103300, Gorai.012G130000, Gorai.005G049200, Gorai.013G017000, Gorai.002G166300, Gorai.007G111700, Gorai.013G135400, Gorai.013G260400, Gorai.008G182300, Gorai.008G287900, Gorai.009G270500, Gorai.010G195800, Gorai.001G165800, Gorai.008G006400, Gorai.012G119600,
Gorai.004G283900, Gorai.010G113900, Gorai.005G044500, Gorai.009G201200, Gorai.N002300, Gorai.001G129600, Gorai.008G230900, Gorai.004G210000, Gorai.008G079400, Gorai.009G156200, Gorai.010G033900, Gorai.004G205400, Gorai.012G070100, Gorai.010G134400, Gorai.008G276000, Gorai.007G004100, Gorai.002G207000, Gorai.002G138300, Gorai.001G037400, Gorai.007G043500, Gorai.009G382000, Gorai.010G126800, Gorai.009G300500, Gorai.007G374600, Gorai.004G239400
